Galactose metabolism in Treponema succinifaciens DSM 2489

Class: Carbohydrate metabolism. Proteins placed by automatic annotation (unreviewed entries).

Member: galactokinase (EC 2.7.1.6). Genes: galK (Tresu_0996, F2NUT5)
  alpha-D-galactose + ATP = alpha-D-galactose 1-phosphate + ADP + H(+) [RHEA:13553]
Member: UDP-glucose--hexose-1-phosphate uridylyltransferase (EC 2.7.7.12). Genes: galT (Tresu_1491, F2NS90)
  alpha-D-galactose 1-phosphate + UDP-alpha-D-glucose = alpha-D-glucose 1-phosphate + UDP-alpha-D-galactose [RHEA:13989]
Member: UDP-glucose 4-epimerase (EC 5.1.3.2). Genes: Tresu_0912 (F2NRL8)
  UDP-alpha-D-glucose = UDP-alpha-D-galactose [RHEA:22168]
